Polypeptide chain elongation in Streptomyces afghaniensis 772

Class: Protein biosynthesis. Proteins placed by automatic annotation (unreviewed entries).

Other members. Genes: efp (STAFG_4007, S4NKP0)
